Predicted complex L3MBTL3-SAMD13
Organism: Homo sapiens
Complex Portal accession: CPX-12301

Components:
1. SAMD13 (Sterile alpha motif domain-containing protein 13, UniProt Q5VXD3)
2. L3MBTL3 (Lethal(3)malignant brain tumor-like protein 3, UniProt Q96JM7)

hu.MAP: huMAP3_00048.1
Evidence: machine learning method evidence used in automatic assertion (ECO:0008004)